Heparin biosynthesis in Geospiza fortis

Class: Glycan metabolism. Proteins placed by automatic annotation (unreviewed entries).

Member: heparosan-N-sulfate-glucuronate 5-epimerase (EC 5.1.3.17). Genes: GLCE (A0A6I9HMM7)
  [heparosan-N-sulfate](n) = [heparan-N-sulfate](n) [RHEA:20197]
Member: [heparan sulfate]-glucosamine N-sulfotransferase (EC 2.8.2.8). Genes: NDST1 (A0A6I9HF73)
  alpha-D-glucosaminyl-[heparan sulfate](n) + 3'-phosphoadenylyl sulfate = N-sulfo-alpha-D-glucosaminyl-[heparan sulfate](n) + adenosine 3',5'-bisphosphate + 2 H(+) [RHEA:21980]
Other members. Genes: NDST2 (A0A6I9HC37), NDST4 (A0A6I9HU62), LOC102042999 (A0A6I9HV18)
